Trehalose biosynthesis in Saccharothrix espanaensis DSM 44229

Class: Glycan biosynthesis. Proteins placed by automatic annotation (unreviewed entries).

Other members. Genes: treZ (BN6_61800, K0K543)
